IMP biosynthesis via de novo pathway in Magnetofaba australis IT-1

Class: Purine metabolism. Proteins placed by automatic annotation (unreviewed entries).

Sub-pathway: 5-amino-1-(5-phospho-D-ribosyl)imidazole-4-carboxamide from 5-amino-1-(5-phospho-D-ribosyl)imidazole-4-carboxylate
Step 1 of 2: phosphoribosylaminoimidazolesuccinocarboxamide synthase (EC 6.3.2.6). Genes: purC (MAIT1_01880, A0A1Y2K470)
  5-amino-1-(5-phospho-D-ribosyl)imidazole-4-carboxylate + L-aspartate + ATP = (2S)-2-[5-amino-1-(5-phospho-beta-D-ribosyl)imidazole-4-carboxamido]succinate + ADP + phosphate + 2 H(+) [RHEA:22628]
Step 2 of 2: adenylosuccinate lyase (EC 4.3.2.2). Genes: MAIT1_04084 (A0A1Y2K712)
  (2S)-2-[5-amino-1-(5-phospho-beta-D-ribosyl)imidazole-4-carboxamido]succinate = 5-amino-1-(5-phospho-beta-D-ribosyl)imidazole-4-carboxamide + fumarate [RHEA:23920]
  N(6)-(1,2-dicarboxyethyl)-AMP = fumarate + AMP [RHEA:16853]

Sub-pathway: IMP from 5-formamido-1-(5-phospho-D-ribosyl)imidazole-4-carboxamide
Step 1 of 1: IMP cyclohydrolase (EC 3.5.4.10); phosphoribosylaminoimidazolecarboxamide formyltransferase (EC 2.1.2.3). Genes: purH (MAIT1_00427, A0A1Y2K1G0)
  IMP + H2O = 5-formamido-1-(5-phospho-D-ribosyl)imidazole-4-carboxamide [RHEA:18445]
  (6R)-10-formyltetrahydrofolate + 5-amino-1-(5-phospho-beta-D-ribosyl)imidazole-4-carboxamide = 5-formamido-1-(5-phospho-D-ribosyl)imidazole-4-carboxamide + (6S)-5,6,7,8-tetrahydrofolate [RHEA:22192]

Sub-pathway: N(1)-(5-phospho-D-ribosyl)glycinamide from 5-phospho-alpha-D-ribose 1-diphosphate
Step 1 of 2: amidophosphoribosyltransferase (EC 2.4.2.14). Genes: purF (MAIT1_01403, A0A1Y2K085)
  5-phospho-beta-D-ribosylamine + L-glutamate + diphosphate = 5-phospho-alpha-D-ribose 1-diphosphate + L-glutamine + H2O [RHEA:14905]
Step 2 of 2: phosphoribosylamine--glycine ligase (EC 6.3.4.13). Genes: purD (MAIT1_00431, A0A1Y2JYR1)
  5-phospho-beta-D-ribosylamine + glycine + ATP = N(1)-(5-phospho-beta-D-ribosyl)glycinamide + ADP + phosphate + H(+) [RHEA:17453]

Sub-pathway: N(2)-formyl-N(1)-(5-phospho-D-ribosyl)glycinamide from N(1)-(5-phospho-D-ribosyl)glycinamide (10-formyl THF route)
Step 1 of 1: phosphoribosylglycinamide formyltransferase 1 (EC 2.1.2.2). Genes: purN (MAIT1_03189, A0A1Y2K8D5)
  N(1)-(5-phospho-beta-D-ribosyl)glycinamide + (6R)-10-formyltetrahydrofolate = N(2)-formyl-N(1)-(5-phospho-beta-D-ribosyl)glycinamide + (6S)-5,6,7,8-tetrahydrofolate + H(+) [RHEA:15053]

Sub-pathway: 5-amino-1-(5-phospho-D-ribosyl)imidazole from N(2)-formyl-N(1)-(5-phospho-D-ribosyl)glycinamide
Step 1 of 2: phosphoribosylformylglycinamidine synthase (EC 6.3.5.3). Genes: purL (MAIT1_01881, A0A1Y2K2M0)
  N(2)-formyl-N(1)-(5-phospho-beta-D-ribosyl)glycinamide + L-glutamine + ATP + H2O = 2-formamido-N(1)-(5-O-phospho-beta-D-ribosyl)acetamidine + L-glutamate + ADP + phosphate + H(+) [RHEA:17129]
Step 2 of 2: phosphoribosylformylglycinamidine cyclo-ligase (EC 6.3.3.1). Genes: purM (MAIT1_03190, A0A1Y2K8Q5)
  2-formamido-N(1)-(5-O-phospho-beta-D-ribosyl)acetamidine + ATP = 5-amino-1-(5-phospho-beta-D-ribosyl)imidazole + ADP + phosphate + H(+) [RHEA:23032]
